MapMan bin: Coenzyme metabolism > coenzyme A biosynthesis > dephospho-coenzyme A kinase
Species: Zea mays
Database: MapMan bin assignment (PLAZA 5.0)
Identifier: 7.4.6
Parent bin: Coenzyme metabolism > coenzyme A biosynthesis

Genes assigned to this bin (2):
- LOC100282561 (uncharacterized LOC100282561)
- LOC100501769 (Dephospho-CoA kinase)
